Ribosome 50S subunit in Dehalogenimonas etheniformans GP

Genome GCF_014672715.2 (Chloroflexota); 32 of 33 orthologous groups present.

- RplA, Ribosomal protein L1 (COG0081): HX448_RS05810 (WP_102330192.1, 237 aa)
- RplB, Ribosomal protein L2 (COG0090): HX448_RS01060 (WP_102331265.1, 275 aa)
- RplC, Ribosomal protein L3 (COG0087): HX448_RS01045 (WP_102331262.1, 207 aa)
- RplD, Ribosomal protein L4 (COG0088): HX448_RS01050 (WP_102331263.1, 210 aa)
- RplE, Ribosomal protein L5 (COG0094): HX448_RS01105 (WP_102331274.1, 181 aa)
- RplF, Ribosomal protein L6P/L9E (COG0097): HX448_RS01120 (WP_102331277.1, 182 aa)
- RplI, Ribosomal protein L9 (COG0359): HX448_RS03440 (WP_102330772.1, 150 aa)
- RplJ, Ribosomal protein L10 (COG0244): HX448_RS05805 (WP_102330193.1, 179 aa)
- RplK, Ribosomal protein L11 (COG0080): HX448_RS05815 (WP_102330191.1, 140 aa)
- RplL, Ribosomal protein L7/L12 (COG0222): HX448_RS05800 (WP_102330194.1, 129 aa)
- RplM, Ribosomal protein L13 (COG0102): HX448_RS01200 (WP_102331289.1, 142 aa)
- RplN, Ribosomal protein L14 (COG0093): HX448_RS01095 (WP_102331272.1, 122 aa)
- RplO, Ribosomal protein L15 (COG0200): HX448_RS01140 (WP_102331280.1, 147 aa)
- RplP, Ribosomal protein L16/L10AE (COG0197): HX448_RS01080 (WP_102331269.1, 147 aa)
- RplQ, Ribosomal protein L17 (COG0203): HX448_RS01190 (WP_102331287.1, 117 aa)
- RplR, Ribosomal protein L18 (COG0256): HX448_RS01125 (WP_102331278.1, 121 aa)
- RplS, Ribosomal protein L19 (COG0335): HX448_RS09720 (WP_102331012.1, 117 aa)
- RplT, Ribosomal protein L20 (COG0292): HX448_RS04420 (WP_102330441.1, 115 aa)
- RplU, Ribosomal protein L21 (COG0261): HX448_RS07435 (WP_226846709.1, 107 aa)
- RplV, Ribosomal protein L22 (COG0091): HX448_RS01070 (WP_102331267.1, 112 aa)
- RplW, Ribosomal protein L23 (COG0089): HX448_RS01055 (WP_102331264.1, 94 aa)
- RplX, Ribosomal protein L24 (COG0198): HX448_RS01100 (WP_102331273.1, 103 aa)
- RplY, Ribosomal protein L25 (general stress protein Ctc) (COG1825): HX448_RS09525 (WP_102330973.1, 222 aa)
- RpmA, Ribosomal protein L27 (COG0211): HX448_RS07430 (WP_102331638.1, 84 aa)
- RpmB, Ribosomal protein L28 (COG0227): HX448_RS02895 (WP_076003692.1, 61 aa)
- RpmC, Ribosomal protein L29 (COG0255): HX448_RS01085 (WP_102331270.1, 65 aa)
- RpmD, Ribosomal protein L30/L7E (COG1841): HX448_RS01135 (WP_102331279.1, 60 aa)
- RpmE, Ribosomal protein L31 (COG0254): HX448_RS07425 (WP_102331637.1, 69 aa)
- RpmG, Ribosomal protein L33 (COG0267): HX448_RS05830 (WP_102330189.1, 54 aa)
- RpmH, Ribosomal protein L34 (COG0230): HX448_RS05180 (WP_102330306.1, 46 aa)
- RpmI, Ribosomal protein L35 (COG0291): HX448_RS04415 (WP_102330442.1, 67 aa)
- RpmJ, Ribosomal protein L36 (COG0257): HX448_RS01165 (WP_076003379.1, 37 aa)
Not found in this genome: RpmF (COG0333)
